Organism: Vaccinium macrocarpon
Source: MapMan bin assignment (PLAZA 5.0)

Subunit alpha (1):
vmacro15646

Subunit beta (1):
vmacro10241

MapMan bin: Protein modification > lipidation > Cys-linked prenylation > type-I protein prenyltransferase heterodimer
Identifier: 18.3.2.1
Parent bin: Protein modification > lipidation > Cys-linked prenylation
Child terms with annotated genes: Protein modification > lipidation > Cys-linked prenylation > type-I protein prenyltransferase heterodimer > subunit alpha (1); Protein modification > lipidation > Cys-linked prenylation > type-I protein prenyltransferase heterodimer > subunit beta (1)
